Photosynthesis > photorespiration > glycine decarboxylase complex
Zostera marina, MapMan bin assignment (PLAZA 5.0)

Identifier: 1.3.4
Parent bin: Photosynthesis > photorespiration
Child terms with annotated genes: Photosynthesis > photorespiration > glycine decarboxylase complex > glycine dehydrogenase component P-protein (2); Photosynthesis > photorespiration > glycine decarboxylase complex > aminomethyltransferase component T-protein (1); Photosynthesis > photorespiration > glycine decarboxylase complex > dihydrolipoyl dehydrogenase component L-protein (1); Photosynthesis > photorespiration > glycine decarboxylase complex > lipoamide-containing component H-protein (2)

Photosynthesis > photorespiration > glycine decarboxylase complex > glycine dehydrogenase component P-protein (2):
Zosma05g06150, Zosma01g03210

Photosynthesis > photorespiration > glycine decarboxylase complex > aminomethyltransferase component T-protein (1):
Zosma03g22900

Photosynthesis > photorespiration > glycine decarboxylase complex > dihydrolipoyl dehydrogenase component L-protein (1):
Zosma01g37120

Photosynthesis > photorespiration > glycine decarboxylase complex > lipoamide-containing component H-protein (2):
- Zosma02g05450
- Zosma03g22680
